Pathway: Glycerophospholipid metabolism - Acetilactobacillus jinshanensis
KEGG pathway lji00564
Organism: Acetilactobacillus jinshanensis (Prokaryotes > Bacteria > Bacilli > Acetilactobacillus)
The steps and any description are KEGG's general ones. This genome's genes are matched to them by orthology.
Class: Metabolism > Lipid metabolism

[Reactions]
- Phosphatidate => CDP-diacylglycerol. CTP + Phosphatidate <=> Diphosphate + CDP-diacylglycerol (R01799, EC 2.7.7.41). Catalysed by phosphatidate cytidylyltransferase: ELX58_02030.
- 1,2-Diacyl-sn-glycerol => Phosphatidate. ATP + 1,2-Diacyl-sn-glycerol <=> ADP + Phosphatidate (R02240, EC 2.7.1.107). Catalysed by diacylglycerol kinase (ATP): ELX58_01515.
- sn-Glycero-3-phosphocholine => sn-Glycerol 3-phosphate + Choline. sn-Glycero-3-phosphocholine + H2O <=> Choline + sn-Glycerol 3-phosphate (R01030, EC 3.1.4.46). Catalysed by glycerophosphoryl diester phosphodiesterase: ELX58_03795.
- sn-Glycerol 3-phosphate <=> Glycerone phosphate. sn-Glycerol 3-phosphate + NAD+ <=> Glycerone phosphate + NADH + H+ (R00842, EC 1.1.1.94). Catalysed by glycerol-3-phosphate dehydrogenase (NAD(P)+): ELX58_06815.
- 1-Acyl-sn-glycerol 3-phosphate => Phosphatidate. Phosphatidate + CoA <=> 1-Acyl-sn-glycerol 3-phosphate + Acyl-CoA (R02241, EC 2.3.1.51). Catalysed by 1-acyl-sn-glycerol-3-phosphate acyltransferase: ELX58_01985.
- sn-Glycerol 3-phosphate <=> Glycerone phosphate. sn-Glycerol 3-phosphate + NADP+ <=> Glycerone phosphate + NADPH + H+ (R00844, EC 1.1.1.94). Catalysed by glycerol-3-phosphate dehydrogenase (NAD(P)+): ELX58_06815.
- sn-Glycerol 3-phosphate => CDP-glycerol. CTP + sn-Glycerol 3-phosphate <=> Diphosphate + CDP-glycerol (R00856, EC 2.7.7.39). Catalysed by glycerol-3-phosphate cytidylyltransferase: tagD (ELX58_01580).
- sn-Glycerol 3-phosphate => 1-Acyl-sn-glycerol 3-phosphate. Acyl phosphate + sn-Glycerol 3-phosphate <=> 1-Acyl-sn-glycerol 3-phosphate + Orthophosphate (R12241, EC 2.3.1.275). Catalysed by acyl phosphate:glycerol-3-phosphate acyltransferase: plsY (ELX58_02415).
- sn-Glycero-3-phosphoethanolamine => Ethanolamine + sn-Glycerol 3-phosphate. sn-Glycero-3-phosphoethanolamine + H2O <=> Ethanolamine + sn-Glycerol 3-phosphate (R01470, EC 3.1.4.46). Catalysed by glycerophosphoryl diester phosphodiesterase: ELX58_03795.
- CDP-diacylglycerol => Phosphatidylglycerophosphate. CDP-diacylglycerol + sn-Glycerol 3-phosphate <=> CMP + Phosphatidylglycerophosphate (R01801, EC 2.7.8.5). Catalysed by CDP-diacylglycerol---glycerol-3-phosphate 3-phosphatidyltransferase: pgsA (ELX58_06455).
- Phosphatidylglycerophosphate => Phosphatidylglycerol. Phosphatidylglycerophosphate + H2O <=> Phosphatidylglycerol + Orthophosphate (R02029, EC 3.1.3.27). Catalysed by phosphatidylglycerophosphatase: ELX58_05905.
- Phosphatidylglycerol => Cardiolipin. 2 Phosphatidylglycerol <=> Cardiolipin + Glycerol (R07390, EC 2.7.8.-). Catalysed by cardiolipin synthase A/B: cls (ELX58_07715).
